Organism: Cucumis sativus L.
Source: MapMan bin assignment (PLAZA 5.0)

Alpha-class (21):
CsaV3_3G003460, CsaV3_5G020530, CsaV3_2G024320, CsaV3_5G008160, CsaV3_5G032870, CsaV3_2G010600, CsaV3_5G003400, CsaV3_6G040140, CsaV3_4G008730, CsaV3_6G016770, CsaV3_6G014040, CsaV3_1G005610, CsaV3_1G002420, CsaV3_6G002280, CsaV3_3G006250, CsaV3_1G034310, CsaV3_5G038140, CsaV3_5G010900, CsaV3_7G002110, CsaV3_5G026750, CsaV3_4G025050

Alpha-like-class (7):
CsaV3_7G001520, CsaV3_7G001490, CsaV3_7G001530, CsaV3_7G001510, CsaV3_1G043880, CsaV3_7G001500, CsaV3_7G001540

Beta-class (2):
CsaV3_7G004360, CsaV3_6G013020

Beta-like-class (2):
CsaV3_3G049810, CsaV3_3G049550

MapMan bin: Cell wall organisation > cell wall proteins > expansin activities
Identifier: 21.4.2
Parent bin: Cell wall organisation > cell wall proteins
Child terms with annotated genes: Cell wall organisation > cell wall proteins > expansin activities > alpha-class expansin (21); Cell wall organisation > cell wall proteins > expansin activities > alpha-like-class expansin (7); Cell wall organisation > cell wall proteins > expansin activities > beta-class expansin (2); Cell wall organisation > cell wall proteins > expansin activities > beta-like-class expansin (2)
